Galactose metabolism in Butyrivibrio crossotus DSM 2876
Subsystem of AGORA2 Butyrivibrio crossotus DSM 2876, a genome-scale metabolic model of Butyrivibrio crossotus DSM 2876, version 2.01. It holds 4 reactions and 9 genes.

1. b-galactosidase (LACZ), EC 3.2.1.23
   H2O + Lactose => D-Galactose + D-glucose  (cytosol)
   Genes: (511680.4.peg.1255 and 511680.4.peg.1256) or 511680.4.peg.2199

2. Galactokinase (GALK), EC 2.7.1.6
   ATP + D-Galactose => ADP + D-galactopyranose 1-phosphate + H+  (cytosol)
   Genes: 511680.4.peg.2197

3. Galactose-1-Phosphate Uridylyltransferase (GALT), EC 2.7.7.10, 2.7.7.64
   D-galactopyranose 1-phosphate + H+ + UTP <=> Diphosphate + UDP-D-galactose(2-)  (cytosol)
   Genes: 511680.4.peg.2195

4. UDPglucose 4-Epimerase (UDPG4E), EC 5.1.3.2
   UDPglucose <=> UDP-D-galactose(2-)  (cytosol)
   Genes: 511680.4.peg.2144 or 511680.4.peg.2196 or 511680.4.peg.453 or 511680.4.peg.508